Gemmobacter-aquarius (paromita98/RECONSTRUCTION-OF-GENOME-SCALE-METABOLIC-MODEL): glutaminyl-tRNAgln biosynthesis via transamidation
Organism: Paragemmobacter aquarius
3 reactions and 3 genes.

reaction | equation | compartment | EC | gene rule | PMID
rxn00189_c0: L-Glutamine amidohydrolase | H2O + L-Glutamine -> NH3 + L-Glutamate | cytosol | 3.5.1.38, 3.5.1.2 | NZ_CP028918_1_2410979_2410332 | -
rxn06937_c0: L-Glutamate:tRNA(Glu) ligase (AMP-forming) | ATP + L-Glutamate + tRNA-Glu -> PPi + H+ + AMP + L-Glutamyl-tRNA-Glu | cytosol | 6.1.1.17 | NZ_CP028918_1_1530463_1529081 or NZ_CP028918_1_2826825_2828147 | -
rxn01153_c0: D-Glutamine amidohydrolase | H2O + D-Glutamine -> NH3 + D-Glutamate | cytosol | 3.5.1.38, 3.5.1.2 | NZ_CP028918_1_2410979_2410332 | -

Genes: NZ_CP028918_1_2410979_2410332, NZ_CP028918_1_1530463_1529081, NZ_CP028918_1_2826825_2828147